A KEGG organism pathway
Organism: Flexistipes sinusarabici (Prokaryotes > Bacteria > Deferribacterota > Flexistipes)
Genes are placed on KEGG's reference pathway by orthology. The organism may not use every step.
Only part of this genome's gene assignments is listed here.

[Genes]
Flexsi_0432: DNA-formamidopyrimidine glycosylase [K10563; EC 3.2.2.23, 4.2.99.18]
Flexsi_1562: phage SPO1 DNA polymerase-related protein [K21929; EC 3.2.2.27]

Name of this pathway: Base excision repair - Flexistipes sinusarabici
KEGG pathway fsi03410
Class: Genetic Information Processing > Replication and repair
